# Histidine metabolism - Cheilinus undulatus (humphead wrasse)
KEGG pathway cud00340
Organism: Cheilinus undulatus (humphead wrasse) (Eukaryotes > Animals > Fishes > other Teleostei)
The steps and any description are KEGG's general ones. This genome's genes are matched to them by orthology.
Class: Metabolism > Amino acid metabolism

Histidine degradation, histidine => N-formiminoglutamate => glutamate (module M00045, complete in this genome)
1. L-Histidine => Urocanate. L-Histidine <=> Urocanate + Ammonia (R01168, EC 4.3.1.3). Catalysed by histidine ammonia-lyase: hal (121514649).
2. Urocanate => 4-Imidazolone-5-propanoate. 4-Imidazolone-5-propanoate <=> Urocanate + H2O (R02914, EC 4.2.1.49). Catalysed by urocanate hydratase: uroc1 (121529386).
3. 4-Imidazolone-5-propanoate => N-Formimino-L-glutamate. 4-Imidazolone-5-propanoate + H2O <=> N-Formimino-L-glutamate (R02288, EC 3.5.2.7). Catalysed by imidazolonepropionase: amdhd1 (121505254).
4. N-Formimino-L-glutamate => N-Formyl-L-glutamate. Reaction R02286. No gene is listed for this step.
5. N-Formyl-L-glutamate => L-Glutamate. Reaction R00525. No gene is listed for this step.
- Alternative to steps 4-5: N-Formimino-L-glutamate <=> L-Glutamate. 5-Formiminotetrahydrofolate + L-Glutamate <=> Tetrahydrofolate + N-Formimino-L-glutamate (R02287, EC 2.1.2.5). Catalysed by glutamate formiminotransferase / formiminotetrahydrofolate cyclodeaminase: ftcd (121506061).

Further reactions
- Imidazole-4-acetaldehyde => Imidazole-4-acetate. Imidazole-4-acetaldehyde + NAD+ + H2O <=> Imidazole-4-acetate + NADH + H+ (R04065, EC 1.2.1.3). Catalysed by aldehyde dehydrogenase (NAD+): aldh16a1 (121503448), 121513596, 121518780, 121518974, 121522990, 121527347; aldehyde dehydrogenase family 9 member A1: aldh9a1a.1 (121512793), aldh9a1b (121520033); aldehyde dehydrogenase family 7 member A1: aldh7a1 (121512782).
- N-Formyl-L-aspartate => L-Aspartate. N-Formyl-L-aspartate + H2O <=> Formate + L-Aspartate (R00526, EC 3.5.1.15). Catalysed by aspartoacylase: aspa (121519315).
- Carnosine => L-Histidine. Carnosine + H2O <=> beta-Alanine + L-Histidine (R01166, EC 3.4.13.18). Catalysed by cytosolic nonspecific dipeptidase: cndp2 (121523195).
- L-Histidine => Histamine. L-Histidine <=> Histamine + CO2 (R01167, EC 4.1.1.22). Catalysed by histidine decarboxylase: hdc (121510975).
- Histamine => Imidazole-4-acetaldehyde. Histamine + Oxygen + H2O <=> Imidazole-4-acetaldehyde + Ammonia + Hydrogen peroxide (R02150, EC 1.4.3.22). Catalysed by diamine oxidase: aoc1 (121527017).
- Histamine => N-Methylhistamine. S-Adenosyl-L-methionine + Histamine <=> S-Adenosyl-L-homocysteine + N-Methylhistamine (R02155, EC 2.1.1.8). Catalysed by histamine N-methyltransferase: 121522302.
- N-Methylhistamine => Methylimidazole acetaldehyde. N-Methylhistamine + H2O + Oxygen <=> Methylimidazole acetaldehyde + Ammonia + Hydrogen peroxide (R04674, EC 1.4.3.22, 1.4.3.4). Catalysed by monoamine oxidase: maoa (121522402), si:ch211-127i16.2 (121525318); diamine oxidase: aoc1.
- Methylimidazole acetaldehyde => Methylimidazoleacetic acid. Methylimidazole acetaldehyde + NAD+ + H2O <=> Methylimidazoleacetic acid + NADH + H+ (R04996, EC 1.2.1.5). Catalysed by aldehyde dehydrogenase (NAD(P)+): aldh3b4 (121510504), aldh3b1 (121529032).
- Carnosine => beta-Alanyl-N(pi)-methyl-L-histidine. S-Adenosyl-L-methionine + Carnosine <=> S-Adenosyl-L-homocysteine + beta-Alanyl-N(pi)-methyl-L-histidine (R02144, EC 2.1.1.22). Catalysed by carnosine N-methyltransferase: carnmt1 (121510389).

Modules complete in this genome
- Histidine degradation, histidine => N-formiminoglutamate => glutamate (M00045)
